L-arabinose degradation via L-ribulose in Jiangella alba

Class: Carbohydrate degradation. Proteins placed by automatic annotation (unreviewed entries).

Sub-pathway: D-xylulose 5-phosphate from L-arabinose (bacterial route)
Step 1 of 3: L-arabinose isomerase (EC 5.3.1.4). Genes: araA (SAMN04488561_4535, A0A1H5PJY5)
  beta-L-arabinopyranose = L-ribulose [RHEA:14821]
Step 2 of 3: ribulokinase (EC 2.7.1.16). Genes: araB (SAMN04488561_4533, A0A1H5PJX3)
  L-ribulose + ATP = L-ribulose 5-phosphate + ADP + H(+) [RHEA:22072]
  D-ribulose + ATP = D-ribulose 5-phosphate + ADP + H(+) [RHEA:17601]
